MapMan bin: Coenzyme metabolism > iron-sulfur cluster assembly machinery > plastidial SUF system > assembly phase > SUF-BCD scaffold complex > component SUF-B
Species: Solanum lycopersicum
Database: MapMan bin assignment (PLAZA 5.0)
Identifier: 7.11.1.1.1.1
Parent bin: Coenzyme metabolism > iron-sulfur cluster assembly machinery > plastidial SUF system > assembly phase > SUF-BCD scaffold complex

Genes assigned to this bin (2):
- LOC101254666 (iron-sulfur cluster assembly SufBD family protein ABCI8, chloroplastic-like)
- LOC101255454 (iron-sulfur cluster assembly SufBD family protein ABCI8, chloroplastic)
